AA40G00449 targets
Aethionema arabicum, PlantRegMap

Method: promoter scan with the factor's binding motif, no further support

Genes with the motif in their promoter (288):
AA1011G00001 AA102G00107 AA102G00313 AA102G00338 AA103G00011 AA106G00007 AA106G00015 AA108G00009 AA10G00124 AA10G00224 AA10G00296 AA10G00390 AA10G00471 AA114G00009 AA114G00011 AA118G00042 AA1193G00001 AA123G00085 AA123G00107 AA123G00124 AA124G00001 AA128G00012 AA12G00027 AA12G00047 AA12G00128
AA131G00058 AA134G00021 AA136G00011 AA136G00012 AA13G00020 AA13G00092 AA149G00007 AA14G00047 AA150G00007 AA15G00062 AA166G00008 AA166G00011 AA168G00019 AA168G00022 AA16G00018 AA1755G00001 AA175G00001 AA184G00005 AA18G00032 AA18G00106 AA18G00107 AA18G00111 AA18G00134 AA18G00138 AA18G00193
AA18G00216 AA18G00233 AA1980G00002 AA19G00065 AA19G00067 AA19G00229 AA19G00247 AA19G00313 AA19G00411 AA1G00010 AA1G00060 AA1G00063 AA1G00125 AA200G00004 AA20G00005 AA20G00105 AA214G00002 AA21G00181 AA21G00225 AA21G00285 AA21G00322 AA21G00373 AA21G00411 AA21G00463 AA21G00495
AA226G00004 AA228G00020 AA22G00062 AA23G00020 AA244G00005 AA246G00001 AA2583G00001 AA25G00132 AA26G00006 AA26G00037 AA26G00421 AA26G00454 AA26G00575 AA26G00700 AA2716G00001 AA271G00006 AA27G00021 AA27G00033 AA28G00028 AA2G00032 AA2G00097 AA2G00231 AA304G00006 AA30G00053 AA30G00143
AA30G00318 AA3165G00002 AA31G00015 AA31G00237 AA31G00246 AA31G00311 AA31G00547 AA31G00564 AA31G00565 AA32G00005 AA32G00009 AA32G00081 AA32G00183 AA32G00248 AA32G00280 AA32G00315 AA32G00411 AA32G00429 AA32G00447 AA32G00857 AA32G01085 AA337G00004 AA33G00029 AA33G00132 AA342G00003
AA34G00042 AA354G00001 AA356G00003 AA36G00025 AA37G00012 AA37G00024 AA37G00125 AA386G00002 AA394G00008 AA39G00011 AA39G00142 AA39G00434 AA39G00440 AA39G00516 AA39G00521 AA39G00618 AA39G00690 AA3G00135 AA3G00164 AA3G00227 AA40G00272 AA40G00275 AA40G00280 AA40G00303 AA40G00363
AA40G00371 AA40G00450 AA40G00462 AA40G00477 AA40G00493 AA40G00560 AA40G00566 AA40G00657 AA42G00014 AA42G00026 AA42G00032 AA42G00048 AA43G00012 AA43G00082 AA43G00106 AA447G00001 AA447G00002 AA447G00004 AA44G00199 AA44G00280 AA44G00395 AA468G00004 AA46G00011 AA46G00032 AA48G00010
AA49G00026 AA50G00007 AA50G00026 AA50G00044 AA53G00051 AA53G00207 AA53G00313 AA53G00314 AA53G00381 AA53G00419 AA53G00423 AA53G00437 AA53G00601 AA53G00658 AA53G00707 AA53G00726 AA53G00929 AA53G00930 AA53G01141 AA53G01155 AA53G01267 AA53G01269 AA53G01425 AA547G00002 AA54G00015
AA54G00047 AA54G00049 AA54G00265 AA54G00285 AA54G00286 AA54G00287 AA54G00299 AA54G00344 AA54G00411 AA54G00416 AA55G00020 AA55G00021 AA56G00092 AA57G00040 AA57G00261 AA5G00090 AA600G00002 AA60G00184 AA61G00062 AA61G00102 AA61G00129 AA61G00143 AA61G00226 AA61G00262 AA61G00332
AA61G00375 AA61G00393 AA61G00451 AA61G00459 AA61G00570 AA61G00676 AA625G00003 AA626G00005 AA62G00008 AA62G00051 AA62G00062 AA65G00002 AA65G00004 AA65G00009 AA65G00020 AA65G00023 AA65G00041 AA65G00046 AA65G00074 AA65G00108 AA65G00171 AA65G00335 AA65G00346 AA67G00022 AA68G00016
AA68G00023 AA68G00044 AA6G00263 AA6G00274 AA6G00275 AA6G00282 AA710G00002 AA75G00042 AA76G00010 AA79G00004 AA79G00009 AA819G00003 AA82G00009 AA858G00005 AA87G00034 AA87G00119 AA87G00198 AA87G00207 AA87G00293 AA87G00346 AA89G00040 AA89G00057 AA8G00111 AA8G00292 AA8G00304
AA8G00331 AA90G00041 AA90G00048 AA91G00006 AA93G00045 AA93G00116 AA93G00226 AA93G00249 AA93G00266 AA95G00006 AA98G00006 AA98G00009 AA9G00043
